A KEGG organism pathway
Organism: Guyparkeria halophila (Prokaryotes > Bacteria > other Gammaproteobacteria > Guyparkeria)
Genes are placed on KEGG's reference pathway by orthology. The organism may not use every step.

## Reaction sequence 1 (genes listed for only part of it)
(1) Sulfur-carrier protein => Adenylyl-[sulfur-carrier protein]. Reaction R07459. No gene is listed for this step.
(2) Adenylyl-[sulfur-carrier protein] => Thiocarboxy-[sulfur-carrier protein]. [Enzyme]-S-sulfanylcysteine + Adenylyl-[sulfur-carrier protein] + Reduced acceptor <=> AMP + Thiocarboxy-[sulfur-carrier protein] + [Enzyme]-cysteine + Acceptor (R07461, EC 2.8.1.4). Catalysed by tRNA uracil 4-sulfurtransferase: thiI (GM160_11580).
(3) New starting compound: Glycine => Iminoglycine. Glycine + Oxygen <=> Iminoglycine + Hydrogen peroxide (R07463, EC 1.4.3.19). Catalysed by glycine oxidase: GM160_09855.
(4) 1-Deoxy-D-xylulose 5-phosphate + Iminoglycine + Thiocarboxy-[sulfur-carrier protein] => 2-[(2R,5Z)-2-Carboxy-4-methylthiazol-5(2H)-ylidene]ethyl phosphate. 1-Deoxy-D-xylulose 5-phosphate + Iminoglycine + Thiocarboxy-[sulfur-carrier protein] <=> 2-[(2R,5Z)-2-Carboxy-4-methylthiazol-5(2H)-ylidene]ethyl phosphate + Sulfur-carrier protein + 2 H2O (R10247, EC 2.8.1.10). Catalysed by thiazole synthase: GM160_01495.
(5) 2-[(2R,5Z)-2-Carboxy-4-methylthiazol-5(2H)-ylidene]ethyl phosphate => 2-(2-Carboxy-4-methylthiazol-5-yl)ethyl phosphate. Reaction R09977. No gene is listed for this step.
(6) New starting compound: Aminoimidazole ribotide => 4-Amino-2-methyl-5-(phosphooxymethyl)pyrimidine. Aminoimidazole ribotide + S-Adenosyl-L-methionine <=> 4-Amino-2-methyl-5-(phosphooxymethyl)pyrimidine + 5'-Deoxyadenosine + L-Methionine + Formate + CO (R03472, EC 4.1.99.17). Catalysed by phosphomethylpyrimidine synthase: thiC (GM160_10675).
(7) 4-Amino-2-methyl-5-(phosphooxymethyl)pyrimidine => 4-Amino-5-hydroxymethyl-2-methylpyrimidine diphosphate. ATP + 4-Amino-2-methyl-5-(phosphooxymethyl)pyrimidine <=> ADP + 4-Amino-5-hydroxymethyl-2-methylpyrimidine diphosphate (R04509, EC 2.7.4.7). Catalysed by hydroxymethylpyrimidine/phosphomethylpyrimidine kinase: GM160_07555.
(8) 4-Amino-5-hydroxymethyl-2-methylpyrimidine diphosphate + 2-(2-Carboxy-4-methylthiazol-5-yl)ethyl phosphate => Thiamin monophosphate. 4-Amino-5-hydroxymethyl-2-methylpyrimidine diphosphate + 2-(2-Carboxy-4-methylthiazol-5-yl)ethyl phosphate <=> Thiamin monophosphate + Diphosphate + CO2 (R10712, EC 2.5.1.3). Catalysed by thiamine-phosphate pyrophosphorylase: GM160_06945.
(9) Thiamin monophosphate => Thiamin diphosphate. ATP + Thiamin monophosphate <=> ADP + Thiamin diphosphate (R00617, EC 2.7.4.16). Catalysed by thiamine-monophosphate kinase: thiL (GM160_02310).

## Reaction sequence 2 (genes listed for only part of it)
(1) 5-(2-Hydroxyethyl)-4-methylthiazole => 4-Methyl-5-(2-phosphooxyethyl)thiazole. Reaction R04448. No gene is listed for this step.
(2) New starting compound: 4-Amino-5-hydroxymethyl-2-methylpyrimidine => 4-Amino-2-methyl-5-(phosphooxymethyl)pyrimidine. ATP + 4-Amino-5-hydroxymethyl-2-methylpyrimidine <=> ADP + 4-Amino-2-methyl-5-(phosphooxymethyl)pyrimidine (R03471, EC 2.7.1.49). Catalysed by hydroxymethylpyrimidine/phosphomethylpyrimidine kinase: GM160_07555.
(3) 4-Amino-2-methyl-5-(phosphooxymethyl)pyrimidine => 4-Amino-5-hydroxymethyl-2-methylpyrimidine diphosphate. Reaction R04509 (GM160_07555), as in step 7 of reaction sequence 1.
(4) 4-Amino-5-hydroxymethyl-2-methylpyrimidine diphosphate + 4-Methyl-5-(2-phosphooxyethyl)thiazole => Thiamin monophosphate. 4-Amino-5-hydroxymethyl-2-methylpyrimidine diphosphate + 4-Methyl-5-(2-phosphooxyethyl)thiazole <=> Diphosphate + Thiamin monophosphate (R03223, EC 2.5.1.3). Catalysed by thiamine-phosphate pyrophosphorylase: GM160_06945.

## Further reactions
  Thiamin monophosphate => Thiamine. Thiamin monophosphate + H2O <=> Thiamine + Orthophosphate (R02135, EC 3.1.3.100). Catalysed by ribosome biogenesis GTPase / thiamine phosphate phosphatase: rsgA (GM160_06260).
  Thiamin diphosphate => Thiamin monophosphate. Thiamin diphosphate + H2O <=> Thiamin monophosphate + Orthophosphate (R00615, EC 3.6.1.-). Catalysed by ribosome biogenesis GTPase / thiamine phosphate phosphatase: rsgA.
  Thiamin diphosphate => Thiamin triphosphate. Thiamin diphosphate + ADP <=> Thiamin triphosphate + AMP (R11319, EC 2.7.4.3). Catalysed by adenylate kinase: GM160_01590.
  D-Glyceraldehyde 3-phosphate + Pyruvate => 1-Deoxy-D-xylulose 5-phosphate. Pyruvate + D-Glyceraldehyde 3-phosphate <=> 1-Deoxy-D-xylulose 5-phosphate + CO2 (R05636, EC 2.2.1.7). Catalysed by 1-deoxy-D-xylulose-5-phosphate synthase: dxs (GM160_02580).

This pathway is Thiamine metabolism - Guyparkeria halophila.
KEGG pathway ghl00730
Class: Metabolism > Metabolism of cofactors and vitamins
